Organism: Marininema halotolerans. Proteins placed by automatic annotation (unreviewed entries).

Member: 6-carboxytetrahydropterin synthase (EC 4.1.2.50). Genes: SAMN05444972_104228 (A0A1I6R7M6), SAMN05444972_107202 (A0A1I6SMP6)
  7,8-dihydroneopterin 3'-triphosphate + H2O = 6-carboxy-5,6,7,8-tetrahydropterin + triphosphate + acetaldehyde + 2 H(+) [RHEA:27966]
Member: 7-carboxy-7-deazaguanine synthase (EC 4.3.99.3). Genes: queE (SAMN05444972_107203, A0A1I6SML0)
  6-carboxy-5,6,7,8-tetrahydropterin + H(+) = 7-carboxy-7-carbaguanine + NH4(+) [RHEA:27974]
Member: 7-cyano-7-deazaguanine synthase (EC 6.3.4.20). Genes: queC (SAMN05444972_107204, A0A1I6SMK9)
  7-carboxy-7-carbaguanine + NH4(+) + 2 ATP = 7-cyano-7-carbaguanine + 2 AMP + 2 diphosphate + 2 H(+) [RHEA:27982]

Pathway: 7-cyano-7-deazaguanine biosynthesis (purine metabolism) in Marininema halotolerans.
